A KEGG organism pathway
Organism: Subtercola sp. PAMC28395 (Prokaryotes > Bacteria > Actinomycetota > Subtercola)
Derived from the reference map by orthology, which does not show that the pathway is active here.

Reactions
2-Oxo-2,3-dihydrofuran-5-acetate => 3-Oxoadipate. 2-Oxo-2,3-dihydrofuran-5-acetate + H2O <=> 3-Oxoadipate (R02991, EC 3.1.1.24). Catalysed by 3-oxoadipate enol-lactonase / 4-carboxymuconolactone decarboxylase: pcaC (KPL76_03370).
Cyclohexane-1-carboxylate => trans-4-Hydroxycyclohexanecarboxylate. Cyclohexane-1-carboxylate + 2 Reduced ferredoxin + Oxygen + 2 H+ <=> trans-4-Hydroxycyclohexanecarboxylate + 2 Oxidized ferredoxin + H2O (R13327, EC 1.14.15.40). Catalysed by 3-phenylpropionate/trans-cinnamate dioxygenase ferredoxin reductase component: KPL76_03430; ferredoxin, 2Fe-2S: KPL76_03425.
4-Oxocyclohexanecarboxylate => 4-Oxocyclohex-2-ene-1-carboxylate. 4-Oxocyclohexanecarboxylate + Oxygen <=> 4-Oxocyclohex-2-ene-1-carboxylate + Hydrogen peroxide (R13285, EC 1.17.3.5). Catalysed by 4-oxocyclohexanecarboxylate 2-dehydrogenase: KPL76_01985.
Catechol => 2-Hydroxymuconate semialdehyde. Catechol + Oxygen <=> 2-Hydroxymuconate semialdehyde (R00816, EC 1.13.11.2). Catalysed by catechol 2,3-dioxygenase: KPL76_05370.
Benzene-1,2,4-triol => 3-Hydroxy-cis,cis-muconate. Benzene-1,2,4-triol + Oxygen <=> 3-Hydroxy-cis,cis-muconate (R04061, EC 1.13.11.37). Catalysed by hydroxyquinol 1,2-dioxygenase: KPL76_07455.
2-Maleylacetate => 3-Oxoadipate. 3-Oxoadipate + NAD+ <=> 2-Maleylacetate + NADH + H+ (R02988, EC 1.3.1.32). Catalysed by maleylacetate reductase: KPL76_07440.
3-Oxoadipyl-CoA => Succinyl-CoA + Acetyl-CoA. Succinyl-CoA + Acetyl-CoA <=> CoA + 3-Oxoadipyl-CoA (R00829, EC 2.3.1.16). Catalysed by acetyl-CoA acyltransferase: KPL76_03625, KPL76_11840.
2-Maleylacetate => 3-Oxoadipate. 3-Oxoadipate + NADP+ <=> 2-Maleylacetate + NADPH + H+ (R02989, EC 1.3.1.32). Catalysed by maleylacetate reductase: KPL76_07440.
3,4-Dihydroxybenzoate => 3-Carboxy-cis,cis-muconate. 3,4-Dihydroxybenzoate + Oxygen <=> 3-Carboxy-cis,cis-muconate (R01631, EC 1.13.11.3). Catalysed by protocatechuate 3,4-dioxygenase, alpha subunit: pcaG (KPL76_03380); protocatechuate 3,4-dioxygenase, beta subunit: pcaH (KPL76_03385).
3-Carboxy-cis,cis-muconate => 2-Carboxy-2,5-dihydro-5-oxofuran-2-acetate. 2-Carboxy-2,5-dihydro-5-oxofuran-2-acetate <=> 3-Carboxy-cis,cis-muconate (R03307, EC 5.5.1.2). Catalysed by 3-carboxy-cis,cis-muconate cycloisomerase: KPL76_03375.
2-Carboxy-2,5-dihydro-5-oxofuran-2-acetate <=> 2-Oxo-2,3-dihydrofuran-5-acetate. 2-Carboxy-2,5-dihydro-5-oxofuran-2-acetate <=> 2-Oxo-2,3-dihydrofuran-5-acetate + CO2 (R03470, EC 4.1.1.44). Catalysed by 3-oxoadipate enol-lactonase / 4-carboxymuconolactone decarboxylase: pcaC.
4-Hydroxybenzoate <=> 3,4-Dihydroxybenzoate. 4-Hydroxybenzoate + Oxygen + NADPH + H+ <=> 3,4-Dihydroxybenzoate + NADP+ + H2O (R01298, EC 1.14.13.2). Catalysed by p-hydroxybenzoate 3-monooxygenase: KPL76_03390.
3-Oxopimeloyl-CoA => Glutaryl-CoA. 3-Oxopimeloyl-CoA + CoA <=> Glutaryl-CoA + Acetyl-CoA (R05586, EC 2.3.1.16). Catalysed by acetyl-CoA acyltransferase: KPL76_03625, KPL76_11840.
Glutaryl-CoA => Crotonoyl-CoA. Glutaryl-CoA + Electron-transferring flavoprotein <=> Crotonoyl-CoA + Reduced electron-transferring flavoprotein + CO2 (R02488, EC 1.3.8.6). Catalysed by glutaryl-CoA dehydrogenase: KPL76_01580, KPL76_03095, KPL76_06775.
(S)-3-Hydroxybutanoyl-CoA => Acetoacetyl-CoA. (S)-3-Hydroxybutanoyl-CoA + NADP+ <=> Acetoacetyl-CoA + NADPH + H+ (R01976, EC 1.1.1.157). Catalysed by 3-hydroxybutyryl-CoA dehydrogenase: KPL76_00420, KPL76_03105.
Acetoacetyl-CoA => Acetyl-CoA. 2 Acetyl-CoA <=> CoA + Acetoacetyl-CoA (R00238, EC 2.3.1.16, 2.3.1.9). Catalysed by acetyl-CoA C-acetyltransferase: KPL76_01435, KPL76_14515; acetyl-CoA acyltransferase: KPL76_03625, KPL76_11840.
3-Sulfocatechol => 2-Hydroxymuconate. 3-Sulfocatechol + Oxygen + H2O <=> 2-Hydroxymuconate + Sulfite (R07795, EC 1.13.11.2). Catalysed by catechol 2,3-dioxygenase: KPL76_05370.

Other genes on the map
KPL76_02895: 3-oxoacid CoA-transferase subunit
KPL76_02890: 3-oxoacid CoA-transferase subunit

Name of this pathway: Benzoate degradation - Subtercola sp. PAMC28395
KEGG pathway subt00362
Class: Metabolism > Xenobiotics biodegradation and metabolism
